One subsystem of AGORA2 Mesorhizobium loti NZP2037, a genome-scale metabolic model of Mesorhizobium loti NZP2037, version 2.01: 30 reactions and 12 genes.
Reactions are grouped by the subsystem they have in other AGORA2 strains.

reaction | equation | compartment | EC | gene rule | PMID
3-deoxy-D-manno-octulosonic-acid 8-phosphate synthease, reversible | D-Arabinose 5-phosphate + H2O + Phosphoenolpyruvate <-> 3-Deoxy-D-manno-octulosonate 8-phosphate + phosphate | cytoplasm | 2.5.1.55 | A9174_RS23300 | -
3-Deoxy-D-manno-octulosonate synthase | D-Arabinose + Pyruvate -> 3-Deoxy-D-manno-2-octulosonate | cytoplasm | 4.1.2.23 | - | -
3-deoxy-manno-octulosonate cytidylyltransferase | CTP + 3-Deoxy-D-manno-2-octulosonate -> CMP-3-deoxy-D-manno-octulosonate + Diphosphate | cytoplasm | 2.7.7.38 | A9174_RS00315 | -
3-deoxy-D-manno-octulosonic acid transferase | CMP-3-deoxy-D-manno-octulosonate + KDO-lipid IV(A) <-> CMP + H+ + KDO(2)-lipid IV(A) | cytoplasm | 2.4.99.13 | - | -
Endotoxin Synthesis (lauroyl transferase) | Dodecanoyl-ACP (n-C12:0ACP) + KDO(2)-lipid IV(A) -> acyl carrier protein + KDO(2)-lipid IV(A) with laurate | cytoplasm | 2.3.1.- | A9174_RS20405 | -
Endotoxin Synthesis (myristoyl transferase) | KDO(2)-lipid IV(A) with laurate + Myristoyl-ACP (n-C14:0ACP) -> acyl carrier protein + KDO(2)-lipid (A) | cytoplasm | 2.3.1.- | - | -
heptosyltransferase I (LPS core synthesis) | ADP-L-glycero-D-manno-heptose + KDO(2)-lipid (A) -> ADP + H+ + heptosyl-kdo2-lipidA | cytoplasm | 2.4.1.- | A9174_RS11935 | -
heptosyltransferase II (LPS core synthesis) | ADP-L-glycero-D-manno-heptose + heptosyl-kdo2-lipidA -> ADP + H+ + heptosyl-heptosyl-kdo2-lipidA | cytoplasm | 2.4.1.- | A9174_RS11940 | -
LPS heptose kinase I (LPS core synthesis) | ATP + heptosyl-heptosyl-kdo2-lipidA -> ADP + H+ + phospho-heptosyl-heptosyl-kdo2-lipidA | cytoplasm | 2.7.1.166 | - | -
heptosyltransferase III (LPS core synthesis) | ADP-L-glycero-D-manno-heptose + phospho-heptosyl-heptosyl-kdo2-lipidA -> ADP + H+ + heptosyl-phospho-heptosyl-heptosyl-kdo2-lipidA | cytoplasm | 2.4.1.- | - | -
LPS heptose kinase II (LPS core synthesis) | ATP + heptosyl-phospho-heptosyl-heptosyl-kdo2-lipidA -> ADP + H+ + phospho-heptosyl-phospho-heptosyl-heptosyl-kdo2-lipidA | cytoplasm | 2.7.1.167 | - | -
3-deoxy-D-manno-octulosonic acid transferase III (LPS core biosynthesis) | CMP-3-deoxy-D-manno-octulosonate + phospho-heptosyl-phospho-heptosyl-heptosyl-kdo2-lipidA -> CMP + H+ + kdo-phospho-heptosyl-phospho-heptosyl-heptosyl-kdo2-lipidA | cytoplasm | 2.4.99.12 | - | -
rhamnosyltransferase I (LPS core biosynthesis) | dTDP-L-rhamnose + kdo-phospho-heptosyl-phospho-heptosyl-heptosyl-kdo2-lipidA -> dTDP + H+ + inner core oligosaccharide lipid A (E coli) | cytoplasm | 2.4.1.- | - | -
glucosyltransferase I (LPS core synthesis) | inner core oligosaccharide lipid A (E coli) + UDPglucose -> glucosyl-inner core oligosaccharide lipid A + H+ + UDP | cytoplasm | 2.4.1.- | - | -
galactosyltransferase I (LPS core synthesis) | glucosyl-inner core oligosaccharide lipid A + UDPglucose -> galactosyl-glucosyl-inner core oligosaccharide lipid A + H+ + UDP | cytoplasm | 2.4.1.- | - | -
glucosyltransferase II (LPS core synthesis) | galactosyl-glucosyl-inner core oligosaccharide lipid A + UDPglucose -> glucosyl-galactosyl-glucosyl-inner core oligosaccharide lipid A + H+ + UDP | cytoplasm | 2.4.1.- | - | -
glucosyltransferase III (LPS core synthesis) | glucosyl-galactosyl-glucosyl-inner core oligosaccharide lipid A + UDPglucose -> glucosyl-glucosyl-galactosyl-glucosyl-inner core oligosaccharide lipid A + H+ + UDP | cytoplasm | 2.4.1.- | - | -
heptosyltransferase IV (LPS core synthesis) | ADP-L-glycero-D-manno-heptose + glucosyl-glucosyl-galactosyl-glucosyl-inner core oligosaccharide lipid A -> ADP + core oligosaccharide lipid A + H+ | cytoplasm | 2.4.1.56 | - | -
3-deoxy-D-manno-octulosonic acid transferase | CMP-3-deoxy-D-manno-octulosonate + 2,3,23-Tetrakis(beta-hydroxymyristoyl)-D-glucosaminyl-1,6-beta-D-glucosamine 1,4-bisphosphate -> CMP + H+ + KDO-lipid IV(A) | cytoplasm | 2.4.99.12 | - | -
sedoheptulose 7-phosphate isomerase (reversible) | Sedoheptulose 7-phosphate <-> D-Glycero-D-manno-heptose 7-phosphate | cytoplasm | 5.3.1.- | - | -
D-glycero-D-manno-heptose 7-phosphate kinase | ATP + D-Glycero-D-manno-heptose 7-phosphate -> ADP + D-Glycero-D-manno-heptose 1,7-bisphosphate + H+ | cytoplasm | 2.7.1.167, 2.7.7.70 | - | -
D-glycero-D-manno-heptose 1,7-bisphosphate phosphatase | D-Glycero-D-manno-heptose 1,7-bisphosphate + H2O -> D-Glycero-D-manno-heptose 1-phosphate + phosphate | cytoplasm | 3.1.3.82, 3.1.3.83 | A9174_RS11965 | -
D-glycero-D-manno-hepose 1-phosphate adenyltransferase | ATP + D-Glycero-D-manno-heptose 1-phosphate + H+ -> ADP-D-glycero-D-manno-heptose + Diphosphate | cytoplasm | 2.7.1.167, 2.7.7.70 | - | -
ADP-D-glycero-D-manno-heptose epimerase | ADP-D-glycero-D-manno-heptose -> ADP-L-glycero-D-manno-heptose | cytoplasm | 5.1.3.20 | A9174_RS11945 | -
dTDP-4-dehydrorhamnose reductase, reversible | dTDP-4-dehydro-6-deoxy-L-mannose(2-) + H+ + NADPH <-> dTDP-L-rhamnose + NADP+ | cytoplasm | 1.1.1.133 | A9174_RS28230 | -
UDP-3-O-acetylglucosamine deacetylase | H2O + UDP-3-O-(3-hydroxytetradecanoyl)-N-acetylglucosamine -> Acetate + UDP-3-O-(3-hydroxytetradecanoyl)-D-glucosamine | cytoplasm | 3.5.1.108 | A9174_RS18470 | -
UDP-3-O-(3-hydroxymyristoyl)glucosamine acyltransferase | (R)-3-Hydroxytetradecanoyl-[acyl-carrier protein] + UDP-3-O-(3-hydroxytetradecanoyl)-D-glucosamine -> acyl carrier protein + H+ + UDP-2,3-bis(3-hydroxytetradecanoyl)glucosamine | cytoplasm | 2.3.1.191 | A9174_RS22445 | -
Lipid A disaccaride synthase | 2,3-Bis(3-hydroxytetradecanoyl)-beta-D-glucosaminyl 1-phosphate + UDP-2,3-bis(3-hydroxytetradecanoyl)glucosamine -> H+ + Lipid A Disaccharide + UDP | cytoplasm | 2.4.1.182 | A9174_RS22465 | -
Tetraacyldisaccharide 4kinase | ATP + Lipid A Disaccharide -> ADP + H+ + 2,3,23-Tetrakis(beta-hydroxymyristoyl)-D-glucosaminyl-1,6-beta-D-glucosamine 1,4-bisphosphate | cytoplasm | 2.7.1.130 | A9174_RS25970 | -
UDP-sugar hydrolase | H2O + UDP-2,3-bis(3-hydroxytetradecanoyl)glucosamine -> 2 H+ + 2,3-Bis(3-hydroxytetradecanoyl)-beta-D-glucosaminyl 1-phosphate + UMP | cytoplasm | 3.6.1.45 | - | -

Genes: A9174_RS11945, A9174_RS20405, A9174_RS11965, A9174_RS11935, A9174_RS11940, A9174_RS00315, A9174_RS23300, A9174_RS22465, A9174_RS28230, A9174_RS25970, A9174_RS22445, A9174_RS18470

Subsystem: Lipopolysaccharide biosynthesis